Pyrimidine biosynthesis in Yoonia vestfoldensis SMR4r

Genome GCF_002158905.1 (Alphaproteobacteria); 10 of 10 orthologous groups present.

- PyrB, Asparta (COG0540; Hte carbamoyltransferase, catalytic subunit): LOKVESSMR4R_RS14200 (WP_087209640.1, 318 aa)
- PyrC, Dihydroorotase (COG0418; EC 3.5.2.3): LOKVESSMR4R_RS05685 (WP_087206688.1, 350 aa)
  (S)-dihydroorotate + H2O = N-carbamoyl-L-aspartate + H(+)
- AllB, Dihydroorotase (COG0044; EC 3.5.2.3): LOKVESSMR4R_RS14210 (WP_087209645.1, 427 aa), LOKVESSMR4R_RS16580 (WP_087210871.1, 484 aa)
  (S)-dihydroorotate + H2O = N-carbamoyl-L-aspartate + H(+)
- PyrD, Dihydroorotate dehydrogenase (COG0167; EC 1.3.5.2): LOKVESSMR4R_RS02550 (WP_087206166.1, 350 aa), LOKVESSMR4R_RS16605 (WP_087210885.1, 434 aa)
  (S)-dihydroorotate + a quinone = orotate + a quinol
- PyrE, Orotate phosphoribosyltransferase (COG0461; EC 2.4.2.10): LOKVESSMR4R_RS05680 (WP_087206687.1, 223 aa)
  orotidine 5'-phosphate + diphosphate = orotate + 5-phospho-alpha-D-ribose 1-diphosphate
- PyrF, Orotidine-5'-phosphate decarboxylase (COG0284; EC 4.1.1.23): LOKVESSMR4R_RS16270 (WP_087210701.1, 238 aa)
  orotidine 5'-phosphate + H(+) = UMP + CO2
- Adk, Adenylate kinase (COG0563; EC 2.7.4.3): LOKVESSMR4R_RS08570 (WP_087207509.1, 173 aa), LOKVESSMR4R_RS15210 (WP_087210181.1, 192 aa), LOKVESSMR4R_RS16630 (WP_087210899.1, 228 aa)
  AMP + ATP = 2 ADP
- PyrH, Uridylate kinase (COG0528; EC 2.7.4.22): LOKVESSMR4R_RS06935 (WP_087206960.1, 241 aa)
  UMP + ATP = UDP + ADP
- Ndk, Nucleoside diphosphate kinase (COG0105; EC 2.7.4.6): LOKVESSMR4R_RS08010 (WP_007204997.1, 140 aa)
  (1) a ribonucleoside 5'-diphosphate + ATP = a ribonucleoside 5'-triphosphate + ADP. (2) a 2'-deoxyribonucleoside 5'-diphosphate + ATP = a 2'-deoxyribonucleoside 5'-triphosphate + ADP
- PyrG, CTP synthase (UTP-ammonia lyase) (COG0504; EC 6.3.4.2): LOKVESSMR4R_RS04510 (WP_087206497.1, 547 aa)
  UTP + L-glutamine + ATP + H2O = CTP + L-glutamate + ADP + phosphate + 2 H(+)
